Organism: Callithrix jacchus

Ligands in cell-cell communication lists:
TNFSF10: listed by ConnectomeDB2025; inferred from the human pair; PMID 10549288, 9311998, 9325248

Receptor: TNFRSF10B